# Valine, leucine and isoleucine biosynthesis - Corynebacterium urealyticum DSM 7111
KEGG pathway cua00290
Organism: Corynebacterium urealyticum DSM 7111 (Prokaryotes > Bacteria > Actinomycetota > Corynebacterium)
Derived from the reference map by orthology, which does not show that the pathway is active here.
Class: Metabolism > Amino acid metabolism

## Valine/isoleucine biosynthesis, pyruvate => valine / 2-oxobutanoate => isoleucine (module M00019, complete in this genome)
(1) Pyruvate => (S)-2-Acetolactate. (S)-2-Acetolactate + CO2 <=> 2 Pyruvate (R00226, EC 2.2.1.6). Catalysed by acetolactate synthase I/II/III large subunit: ilvB (CU7111_0738); acetolactate synthase I/III small subunit: ilvN (CU7111_0739).
(2) (S)-2-Acetolactate <=> 3-Hydroxy-3-methyl-2-oxobutanoic acid (R05071, EC 1.1.1.86). Catalysed by ketol-acid reductoisomerase: ilvC (CU7111_0740).
(3) 3-Hydroxy-3-methyl-2-oxobutanoic acid <=> (R)-2,3-Dihydroxy-3-methylbutanoate. (R)-2,3-Dihydroxy-3-methylbutanoate + NADP+ <=> 3-Hydroxy-3-methyl-2-oxobutanoic acid + NADPH + H+ (R04440, EC 1.1.1.86). Catalysed by ketol-acid reductoisomerase: ilvC.
- Alternative to steps 2-3: (S)-2-Acetolactate => (R)-2,3-Dihydroxy-3-methylbutanoate. (R)-2,3-Dihydroxy-3-methylbutanoate + NADP+ <=> (S)-2-Acetolactate + NADPH + H+ (R04439, EC 1.1.1.86). Catalysed by ketol-acid reductoisomerase: ilvC.
(4) (R)-2,3-Dihydroxy-3-methylbutanoate => 3-Methyl-2-oxobutanoic acid. (R)-2,3-Dihydroxy-3-methylbutanoate <=> 3-Methyl-2-oxobutanoic acid + H2O (R04441, EC 4.2.1.9). Catalysed by dihydroxy-acid dehydratase: ilvD (CU7111_0735).
(5) 3-Methyl-2-oxobutanoic acid => L-Valine. L-Valine + 2-Oxoglutarate <=> 3-Methyl-2-oxobutanoic acid + L-Glutamate (R01214, EC 2.6.1.42). Catalysed by branched-chain amino acid aminotransferase: ilvE (CU7111_1226).
(6) New starting compound: 2-Oxobutanoate => (S)-2-Aceto-2-hydroxybutanoate. Pyruvate + 2-Oxobutanoate <=> (S)-2-Aceto-2-hydroxybutanoate + CO2 (R08648, EC 2.2.1.6). Catalysed by acetolactate synthase I/II/III large subunit: ilvB; acetolactate synthase I/III small subunit: ilvN.
(7) (S)-2-Aceto-2-hydroxybutanoate <=> (R)-3-Hydroxy-3-methyl-2-oxopentanoate (R05069, EC 1.1.1.86). Catalysed by ketol-acid reductoisomerase: ilvC.
(8) (R)-3-Hydroxy-3-methyl-2-oxopentanoate <=> (R)-2,3-Dihydroxy-3-methylpentanoate. (R)-2,3-Dihydroxy-3-methylpentanoate + NADP+ <=> (R)-3-Hydroxy-3-methyl-2-oxopentanoate + NADPH + H+ (R05068, EC 1.1.1.86). Catalysed by ketol-acid reductoisomerase: ilvC.
(9) (R)-2,3-Dihydroxy-3-methylpentanoate => (S)-3-Methyl-2-oxopentanoic acid. (R)-2,3-Dihydroxy-3-methylpentanoate <=> (S)-3-Methyl-2-oxopentanoic acid + H2O (R05070, EC 4.2.1.9). Catalysed by dihydroxy-acid dehydratase: ilvD.
(10) (S)-3-Methyl-2-oxopentanoic acid => L-Isoleucine. L-Isoleucine + 2-Oxoglutarate <=> (S)-3-Methyl-2-oxopentanoic acid + L-Glutamate (R02199, EC 2.6.1.42). Catalysed by branched-chain amino acid aminotransferase: ilvE.

## Leucine biosynthesis, 2-oxoisovalerate => 2-oxoisocaproate (module M00432, complete in this genome)
(1) 3-Methyl-2-oxobutanoic acid + Acetyl-CoA => alpha-Isopropylmalate. alpha-Isopropylmalate + CoA <=> Acetyl-CoA + 3-Methyl-2-oxobutanoic acid + H2O (R01213, EC 2.3.3.13). Catalysed by 2-isopropylmalate synthase: leuA (CU7111_1832).
(2) alpha-Isopropylmalate <=> (2R,3S)-3-Isopropylmalate. alpha-Isopropylmalate <=> 2-Isopropylmaleate + H2O (R03968, EC 4.2.1.33). Catalysed by 3-isopropylmalate/(R)-2-methylmalate dehydratase large subunit: leuC (CU7111_0761); 3-isopropylmalate/(R)-2-methylmalate dehydratase small subunit: leuD (CU7111_0762). Then: (2R,3S)-3-Isopropylmalate <=> 2-Isopropylmaleate + H2O (R04001, EC 4.2.1.33). Catalysed by 3-isopropylmalate/(R)-2-methylmalate dehydratase large subunit: leuC; 3-isopropylmalate/(R)-2-methylmalate dehydratase small subunit: leuD.
(3) (2R,3S)-3-Isopropylmalate => 4-Methyl-2-oxopentanoate. (2R,3S)-3-Isopropylmalate + NAD+ <=> (2S)-2-Isopropyl-3-oxosuccinate + NADH + H+ (R04426, EC 1.1.1.85). Catalysed by 3-isopropylmalate dehydrogenase: leuB (CU7111_0749). Then: 4-Methyl-2-oxopentanoate + CO2 <=> (2S)-2-Isopropyl-3-oxosuccinate (R01652). Non-enzymatic.

## Isoleucine biosynthesis, pyruvate => 2-oxobutanoate (module M00535, partly present)
(1) Pyruvate => (R)-2-Methylmalate. Reaction R07399. No gene is listed for this step.
(2) (R)-2-Methylmalate => 2-Methylmaleate. (R)-2-Methylmalate <=> 2-Methylmaleate + H2O (R03896, EC 4.2.1.35). Catalysed by 3-isopropylmalate/(R)-2-methylmalate dehydratase large subunit: leuC; 3-isopropylmalate/(R)-2-methylmalate dehydratase small subunit: leuD.
(3) 2-Methylmaleate => D-erythro-3-Methylmalate. 2-Methylmaleate + H2O <=> D-erythro-3-Methylmalate (R03898, EC 4.2.1.35). Catalysed by 3-isopropylmalate/(R)-2-methylmalate dehydratase large subunit: leuC; 3-isopropylmalate/(R)-2-methylmalate dehydratase small subunit: leuD.
(4) D-erythro-3-Methylmalate => 2-Oxobutanoate. 2-Oxobutanoate + CO2 + NADH + H+ <=> D-erythro-3-Methylmalate + NAD+ (R00994, EC 1.1.1.85). Catalysed by 3-isopropylmalate dehydrogenase: leuB.

## Further reactions
- L-Threonine => 2-Oxobutanoate. L-Threonine <=> 2-Oxobutanoate + Ammonia (R00996, EC 4.3.1.19). Catalysed by threonine dehydratase: ilvA (CU7111_0720).
- 3-Methyl-2-oxobutanoic acid <=> L-Valine. L-Valine + Pyruvate <=> 3-Methyl-2-oxobutanoic acid + L-Alanine (R01215, EC 2.6.1.66). Catalysed by alanine-synthesizing transaminase: alaT (CU7111_1767).
- L-Leucine <=> 4-Methyl-2-oxopentanoate. L-Leucine + 2-Oxoglutarate <=> 4-Methyl-2-oxopentanoate + L-Glutamate (R01090, EC 2.6.1.42). Catalysed by branched-chain amino acid aminotransferase: ilvE.

## Modules complete in this genome
- Valine/isoleucine biosynthesis, pyruvate => valine / 2-oxobutanoate => isoleucine (M00019)
- Isoleucine biosynthesis, threonine => 2-oxobutanoate => isoleucine (M00570)
- Leucine biosynthesis, 2-oxoisovalerate => 2-oxoisocaproate (M00432)
